EMBL GEMs Polaribacter vadi LPB0003: Glutamate metabolism
Organism: Polaribacter vadi LPB0003
6 reactions and 10 genes.
The model file names no subsystems; reactions are grouped by the subsystem or pathway that their identifiers have in BiGG, VMH, KEGG or MetaCyc, so a group may be only a fragment of its pathway.

- L-Glutamine + H2O -> L-Glutamate + Ammonium in the periplasm. Glutaminase (EC 6.3.5.5), encoded by WP_065317835.1.
- ATP + L-Glutamate + Ammonium -> ADP + L-Glutamine + H+ + Phosphate in the cytosol. Glutamine synthetase (EC 6.3.1.2), encoded by WP_065320197.1 or WP_065320198.1.
- L-Glutamine + H2O -> L-Glutamate + Ammonium in the cytosol. Glutaminase (EC 6.3.5.5), encoded by WP_065317634.1 or WP_065317768.1.
- L-Glutamate + H2O + NAD+ -> 2-Oxoglutarate + H+ + NADH + Ammonium in the cytosol. Glutamate dehydrogenase  NAD (EC 1.4.1.4), encoded by WP_065319651.1.
- L-Glutamate + H2O + NADP+ <-> 2-Oxoglutarate + H+ + NADPH + Ammonium in the cytosol. Glutamate dehydrogenase (NADP) (EC 1.4.1.4), encoded by WP_065318558.1 or WP_065319651.1 or WP_065319652.1.
- 2-Oxoglutarate + L-Glutamine + H+ + NADPH -> 2 L-Glutamate + NADP+ in the cytosol. Glutamate synthase (NADPH) (EC 1.4.1.13), encoded by WP_065318552.1 and WP_065318553.1.

Genes: WP_065320197.1, WP_065320198.1, WP_065319651.1, WP_065318558.1, WP_065319652.1, WP_065317634.1, WP_065317768.1, WP_065317835.1, WP_065318552.1, WP_065318553.1